# Pyrimidine metabolism - Vibrio navarrensis
KEGG pathway vnv00240
Organism: Vibrio navarrensis (Prokaryotes > Bacteria > other Gammaproteobacteria > Vibrio)
The steps and any description are KEGG's general ones. This genome's genes are matched to them by orthology.
Only part of this genome's gene assignments is listed here.
Class: Metabolism > Nucleotide metabolism

Deoxyribonucleotide biosynthesis, ADP/GDP/CDP/UDP => dATP/dGTP/dCTP/dUTP (module M00053, complete in this genome)
1) ADP => dADP. dADP + Thioredoxin disulfide + H2O <=> Thioredoxin + ADP (R02017, EC 1.17.4.1). Catalysed by ribonucleoside-diphosphate reductase alpha chain: nrdA (IF132_09400); ribonucleoside-diphosphate reductase beta chain: nrdB (IF132_09405).
2) dADP => dATP. ATP + dADP <=> ADP + dATP (R01137, EC 2.7.4.6). Catalysed by nucleoside-diphosphate kinase: ndk (IF132_12215).
3) New starting compound: GDP => dGDP. dGDP + Thioredoxin disulfide + H2O <=> GDP + Thioredoxin (R02019, EC 1.17.4.1). Catalysed by ribonucleoside-diphosphate reductase alpha chain: nrdA; ribonucleoside-diphosphate reductase beta chain: nrdB.
4) dGDP => dGTP. ATP + dGDP <=> ADP + dGTP (R01857, EC 2.7.4.6). Catalysed by nucleoside-diphosphate kinase: ndk.
5) New starting compound: CDP => dCDP. dCDP + Thioredoxin disulfide + H2O <=> Thioredoxin + CDP (R02024, EC 1.17.4.1). Catalysed by ribonucleoside-diphosphate reductase alpha chain: nrdA; ribonucleoside-diphosphate reductase beta chain: nrdB.
6) dCDP <=> dCTP. ATP + dCDP <=> ADP + dCTP (R02326, EC 2.7.4.6). Catalysed by nucleoside-diphosphate kinase: ndk.
7) New starting compound: UDP => dUDP. dUDP + Thioredoxin disulfide + H2O <=> Thioredoxin + UDP (R02018, EC 1.17.4.1). Catalysed by ribonucleoside-diphosphate reductase alpha chain: nrdA; ribonucleoside-diphosphate reductase beta chain: nrdB.
8) dUDP <=> dUTP. ATP + dUDP <=> ADP + dUTP (R02331, EC 2.7.4.6). Catalysed by nucleoside-diphosphate kinase: ndk.

De novo pyrimidine biosynthesis, glutamine (+ PRPP) => UMP (module M00051, partly present)
1) L-Glutamine => Carbamoyl phosphate. 2 ATP + L-Glutamine + HCO3- + H2O <=> 2 ADP + Orthophosphate + L-Glutamate + Carbamoyl phosphate (R00575, EC 6.3.5.5). Catalysed by carbamoyl-phosphate synthase large subunit: carB (IF132_12850), IF132_13975; carbamoyl-phosphate synthase small subunit: carA (IF132_12855).
2) Carbamoyl phosphate => N-Carbamoyl-L-aspartate. Carbamoyl phosphate + L-Aspartate <=> Orthophosphate + N-Carbamoyl-L-aspartate (R01397, EC 2.1.3.2). Catalysed by aspartate carbamoyltransferase catalytic subunit: pyrB (IF132_17645).
3) N-Carbamoyl-L-aspartate <=> (S)-Dihydroorotate. (S)-Dihydroorotate + H2O <=> N-Carbamoyl-L-aspartate (R01993, EC 3.5.2.3). Catalysed by dihydroorotase: pyrC (IF132_02615).
4) (S)-Dihydroorotate <=> Orotate. (S)-Dihydroorotate + Quinone <=> Orotate + Hydroquinone (R01868, EC 1.3.5.2). Catalysed by dihydroorotate dehydrogenase: pyrD (IF132_08340).
5) Orotate + 5-Phospho-alpha-D-ribose 1-diphosphate <=> Orotidine 5'-phosphate. Orotidine 5'-phosphate + Diphosphate <=> Orotate + 5-Phospho-alpha-D-ribose 1-diphosphate (R01870, EC 2.4.2.10). Catalysed by orotate phosphoribosyltransferase: pyrE (IF132_14225).
6) Orotidine 5'-phosphate => UMP. Orotidine 5'-phosphate <=> UMP + CO2 (R00965, EC 4.1.1.23). Catalysed by orotidine-5'-phosphate decarboxylase: pyrF (IF132_20610).

Pyrimidine ribonucleotide biosynthesis, UMP => UDP/UTP,CDP/CTP (module M00052, partly present)
1) UMP <=> UDP. ATP + UMP <=> ADP + UDP (R00158, EC 2.7.4.22). Catalysed by uridylate kinase: pyrH (IF132_19245).
2) UDP <=> UTP. ATP + UDP <=> ADP + UTP (R00156, EC 2.7.4.6). Catalysed by nucleoside-diphosphate kinase: ndk.
3) UTP => CTP. Reaction R00571 or R00573.
4) CTP <=> CDP. ATP + CDP <=> ADP + CTP (R00570, EC 2.7.4.6). Catalysed by nucleoside-diphosphate kinase: ndk.

Further reactions
- dTDP <=> dTTP. ATP + dTDP <=> ADP + dTTP (R02093, EC 2.7.4.6). Catalysed by nucleoside-diphosphate kinase: ndk.
- Uracil => UMP. UMP + Diphosphate <=> Uracil + 5-Phospho-alpha-D-ribose 1-diphosphate (R00966, EC 2.4.2.9). Catalysed by uracil phosphoribosyltransferase: upp (IF132_19400).
- UMP => Uridine. UMP + H2O <=> Uridine + Orthophosphate (R00963, EC 3.1.3.5, 3.1.3.-). Catalysed by 5'/3'-nucleotidase: surE (IF132_18150); pyrimidine 5'-nucleotidase: yjjG (IF132_01995); 5'-nucleotidase / UDP-sugar diphosphatase: IF132_11515, IF132_21125.
- Uridine => UMP. ATP + Uridine <=> ADP + UMP (R00964, EC 2.7.1.48). Catalysed by uridine kinase: udk (IF132_20415).
- Uridine => UMP. UTP + Uridine <=> UDP + UMP (R00967). Catalysed by uridine kinase: udk.
- Uridine => UMP. GTP + Uridine <=> GDP + UMP (R00968, EC 2.7.1.48). Catalysed by uridine kinase: udk.
- Uridine => UMP. ITP + Uridine <=> IDP + UMP (R00970). Catalysed by uridine kinase: udk.
- Uridine <=> Uracil. Uridine + Orthophosphate <=> Uracil + alpha-D-Ribose 1-phosphate (R01876, EC 2.4.2.3). Catalysed by uridine phosphorylase: udp (IF132_10335).
- Uridine => UMP. dGTP + Uridine <=> dGDP + UMP (R01880). Catalysed by uridine kinase: udk.
- Uridine => UMP. dTTP + Uridine <=> dTDP + UMP (R02097). Catalysed by uridine kinase: udk.
- Uridine => UMP. dCTP + Uridine <=> dCDP + UMP (R02327). Catalysed by uridine kinase: udk.
- Uridine => UMP. dUTP + Uridine <=> dUDP + UMP (R02332). Catalysed by uridine kinase: udk.
- dUMP => Deoxyuridine. dUMP + H2O <=> Deoxyuridine + Orthophosphate (R02102, EC 3.1.3.5, 3.1.3.89, 3.1.3.-). Catalysed by 5'/3'-nucleotidase: surE; 5'-deoxynucleotidase: yfbR (IF132_10690); pyrimidine 5'-nucleotidase: yjjG; 5'-nucleotidase / UDP-sugar diphosphatase: IF132_11515, IF132_21125.
- Deoxyuridine <=> Uracil. Deoxyuridine + Orthophosphate <=> Uracil + 2-Deoxy-D-ribose 1-phosphate (R02484, EC 2.4.2.3, 2.4.2.4). Catalysed by uridine phosphorylase: udp; thymidine phosphorylase: deoA (IF132_18835).
- dTMP => Thymidine. dTMP + H2O <=> Thymidine + Orthophosphate (R01569, EC 3.1.3.5, 3.1.3.89, 3.1.3.-). Catalysed by 5'/3'-nucleotidase: surE; 5'-deoxynucleotidase: yfbR; pyrimidine 5'-nucleotidase: yjjG; 5'-nucleotidase / UDP-sugar diphosphatase: IF132_11515, IF132_21125.
- Thymidine <=> Thymine + 2-Deoxy-D-ribose 1-phosphate. Thymidine + Orthophosphate <=> Thymine + 2-Deoxy-D-ribose 1-phosphate (R01570, EC 2.4.2.4). Catalysed by thymidine phosphorylase: deoA.
- dTTP => dTMP. dTTP + H2O <=> dTMP + Diphosphate (R11323, EC 3.6.1.9, 3.6.1.-). Catalysed by nucleoside triphosphate diphosphatase: mazG (IF132_18115); nucleoside triphosphate pyrophosphatase: maf (IF132_17590).
- UTP => UMP. UTP + H2O <=> UMP + Diphosphate (R00662, EC 3.6.1.9, 3.6.1.-). Catalysed by nucleoside triphosphate diphosphatase: mazG; nucleoside triphosphate pyrophosphatase: maf.
- UTP => dUTP. UTP + Formate <=> dUTP + CO2 + H2O (R11635, EC 1.1.98.6). Catalysed by ribonucleoside-triphosphate reductase (formate): nrdD (IF132_04165).
- CTP => CMP. CTP + H2O <=> CMP + Diphosphate (R00515, EC 3.6.1.9, 3.6.1.-). Catalysed by nucleoside triphosphate diphosphatase: mazG; nucleoside triphosphate pyrophosphatase: maf.
- Cytidine => CMP. ATP + Cytidine <=> ADP + CMP (R00513, EC 2.7.1.48). Catalysed by uridine kinase: udk.
- CMP => Cytidine. CMP + H2O <=> Cytidine + Orthophosphate (R00511, EC 3.1.3.5, 3.1.3.-). Catalysed by 5'/3'-nucleotidase: surE; pyrimidine 5'-nucleotidase: yjjG; 5'-nucleotidase / UDP-sugar diphosphatase: IF132_11515, IF132_21125.
- Cytidine => CMP. UTP + Cytidine <=> UDP + CMP (R00516). Catalysed by uridine kinase: udk.
- CMP <=> CDP. ATP + CMP <=> ADP + CDP (R00512, EC 2.7.4.25). Catalysed by CMP/dCMP kinase: cmk (IF132_20585).
- dCMP => Deoxycytidine. dCMP + H2O <=> Deoxycytidine + Orthophosphate (R01664, EC 3.1.3.5, 3.1.3.89, 3.1.3.-). Catalysed by 5'/3'-nucleotidase: surE; 5'-deoxynucleotidase: yfbR; pyrimidine 5'-nucleotidase: yjjG; 5'-nucleotidase / UDP-sugar diphosphatase: IF132_11515, IF132_21125.
- dCMP <=> dCDP. ATP + dCMP <=> ADP + dCDP (R01665, EC 2.7.4.25). Catalysed by CMP/dCMP kinase: cmk.
- 2'-Deoxy-5-hydroxymethylcytidine-5'-diphosphate => 2'-Deoxy-5-hydroxymethylcytidine-5'-triphosphate. 2'-Deoxy-5-hydroxymethylcytidine-5'-diphosphate + ATP <=> 2'-Deoxy-5-hydroxymethylcytidine-5'-triphosphate + ADP (R00139, EC 2.7.4.6). Catalysed by nucleoside-diphosphate kinase: ndk.
- Deoxycytidine => Deoxyuridine. Deoxycytidine + H2O <=> Deoxyuridine + Ammonia (R02485, EC 3.5.4.5). Catalysed by cytidine deaminase: cdd (IF132_08820).
- Cytidine => CMP. GTP + Cytidine <=> GDP + CMP (R00517, EC 2.7.1.48). Catalysed by uridine kinase: udk.
- Cytidine => CMP. dATP + Cytidine <=> dADP + CMP (R01548). Catalysed by uridine kinase: udk.
- Cytidine => Uridine. Cytidine + H2O <=> Uridine + Ammonia (R01878, EC 3.5.4.5). Catalysed by cytidine deaminase: cdd.
- Cytidine => CMP. dGTP + Cytidine <=> dGDP + CMP (R02091). Catalysed by uridine kinase: udk.
- Cytidine => CMP. dCTP + Cytidine <=> dCDP + CMP (R02371). Catalysed by uridine kinase: udk.
- Cytidine => CMP. dUTP + Cytidine <=> dUDP + CMP (R02372). Catalysed by uridine kinase: udk.
- CTP => dCTP. CTP + Formate <=> dCTP + CO2 + H2O (R11636, EC 1.1.98.6). Catalysed by ribonucleoside-triphosphate reductase (formate): nrdD.
- 2',3'-Cyclic UMP => 3'-UMP. 2',3'-Cyclic UMP + H2O <=> 3'-UMP (R03538, EC 3.1.4.16). Catalysed by 2',3'-cyclic-nucleotide 2'-phosphodiesterase / 3'-nucleotidase: cpdB (IF132_17095).
- 3'-UMP => Uridine. 3'-UMP + H2O <=> Uridine + Orthophosphate (R01877, EC 3.1.3.6). Catalysed by 2',3'-cyclic-nucleotide 2'-phosphodiesterase / 3'-nucleotidase: cpdB; 5'/3'-nucleotidase: surE.
- 2',3'-Cyclic CMP => 3'-CMP. 2',3'-Cyclic CMP + H2O <=> 3'-CMP (R03929, EC 3.1.4.16). Catalysed by 2',3'-cyclic-nucleotide 2'-phosphodiesterase / 3'-nucleotidase: cpdB.
- 3'-CMP => Cytidine. 3'-CMP + H2O <=> Cytidine + Orthophosphate (R02370, EC 3.1.3.6). Catalysed by 2',3'-cyclic-nucleotide 2'-phosphodiesterase / 3'-nucleotidase: cpdB; 5'/3'-nucleotidase: surE.

Modules complete in this genome
- Deoxyribonucleotide biosynthesis, ADP/GDP/CDP/UDP => dATP/dGTP/dCTP/dUTP (M00053)
